Myo-inositol degradation into acetyl-CoA in Muricomes intestini

Class: Polyol metabolism. Proteins placed by automatic annotation (unreviewed entries).

Sub-pathway: acetyl-CoA from myo-inositol
Step 2 of 7: myo-inosose-2 dehydratase (EC 4.2.1.44). Genes: iolE (EDD59_10280, A0A4R3KFP2)
  scyllo-inosose = 3D-3,5/4-trihydroxycyclohexane-1,2-dione + H2O [RHEA:14065]
